# Lysine biosynthesis - Desulfoglaeba alkanexedens
KEGG pathway dax00300
Organism: Desulfoglaeba alkanexedens (Prokaryotes > Bacteria > Thermodesulfobacteriota > Desulfoglaeba)
The steps and any description are KEGG's general ones. This genome's genes are matched to them by orthology.
Class: Metabolism > Amino acid metabolism

Lysine biosynthesis, DAP aminotransferase pathway, aspartate => lysine (module M00527, complete in this genome)
Step 1: L-Aspartate => 4-Phospho-L-aspartate. ATP + L-Aspartate <=> ADP + 4-Phospho-L-aspartate (R00480, EC 2.7.2.4). Catalysed by aspartate kinase: FDQ92_00840.
Step 2: 4-Phospho-L-aspartate => L-Aspartate 4-semialdehyde. L-Aspartate 4-semialdehyde + Orthophosphate + NADP+ <=> 4-Phospho-L-aspartate + NADPH + H+ (R02291, EC 1.2.1.11). Catalysed by aspartate-semialdehyde dehydrogenase: FDQ92_02880.
Step 3: L-Aspartate 4-semialdehyde => (2S,4S)-4-Hydroxy-2,3,4,5-tetrahydrodipicolinate. L-Aspartate 4-semialdehyde + Pyruvate <=> (2S,4S)-4-Hydroxy-2,3,4,5-tetrahydrodipicolinate + H2O (R10147, EC 4.3.3.7). Catalysed by 4-hydroxy-tetrahydrodipicolinate synthase: FDQ92_00955.
Step 4: (2S,4S)-4-Hydroxy-2,3,4,5-tetrahydrodipicolinate => 2,3,4,5-Tetrahydrodipicolinate. 2,3,4,5-Tetrahydrodipicolinate + NAD+ + H2O <=> (2S,4S)-4-Hydroxy-2,3,4,5-tetrahydrodipicolinate + NADH + H+ (R04198, EC 1.17.1.8). Catalysed by 4-hydroxy-tetrahydrodipicolinate reductase: FDQ92_00960. Alternatively: 2,3,4,5-Tetrahydrodipicolinate + NADP+ + H2O <=> (2S,4S)-4-Hydroxy-2,3,4,5-tetrahydrodipicolinate + NADPH + H+ (R04199, EC 1.17.1.8). Catalysed by 4-hydroxy-tetrahydrodipicolinate reductase: FDQ92_00960.
Step 5: 2,3,4,5-Tetrahydrodipicolinate <=> LL-2,6-Diaminoheptanedioate. LL-2,6-Diaminoheptanedioate + 2-Oxoglutarate <=> 2,3,4,5-Tetrahydrodipicolinate + L-Glutamate + H2O (R07613, EC 2.6.1.83). Catalysed by LL-diaminopimelate aminotransferase: FDQ92_00965.
Step 6: LL-2,6-Diaminoheptanedioate <=> meso-2,6-Diaminoheptanedioate (R02735, EC 5.1.1.7). Catalysed by diaminopimelate epimerase: FDQ92_00950.
Step 7: meso-2,6-Diaminoheptanedioate => L-Lysine. meso-2,6-Diaminoheptanedioate <=> L-Lysine + CO2 (R00451, EC 4.1.1.20). Catalysed by diaminopimelate decarboxylase: lysA (FDQ92_00945).

Further reactions
* N-Succinyl-2-L-amino-6-oxoheptanedioate <=> N-Succinyl-LL-2,6-diaminoheptanedioate. N-Succinyl-LL-2,6-diaminoheptanedioate + 2-Oxoglutarate <=> N-Succinyl-2-L-amino-6-oxoheptanedioate + L-Glutamate (R04475, EC 2.6.1.17). Catalysed by acetylornithine/N-succinyldiaminopimelate aminotransferase: FDQ92_00920.
* meso-2,6-Diaminoheptanedioate => UDP-N-acetylmuramoyl-L-alanyl-gamma-D-glutamyl-meso-2,6-diaminopimelate. ATP + UDP-N-acetylmuramoyl-L-alanyl-D-glutamate + meso-2,6-Diaminoheptanedioate <=> ADP + Orthophosphate + UDP-N-acetylmuramoyl-L-alanyl-gamma-D-glutamyl-meso-2,6-diaminopimelate (R02788, EC 6.3.2.13). Catalysed by UDP-N-acetylmuramoyl-L-alanyl-D-glutamate--2,6-diaminopimelate ligase: FDQ92_09945.
* UDP-N-acetylmuramoyl-L-alanyl-gamma-D-glutamyl-meso-2,6-diaminopimelate => UDP-N-acetylmuramoyl-L-alanyl-D-glutamyl-6-carboxy-L-lysyl-D-alanyl-D-alanine. ATP + UDP-N-acetylmuramoyl-L-alanyl-gamma-D-glutamyl-meso-2,6-diaminopimelate + D-Alanyl-D-alanine <=> ADP + Orthophosphate + UDP-N-acetylmuramoyl-L-alanyl-D-glutamyl-6-carboxy-L-lysyl-D-alanyl-D-alanine (R04617, EC 6.3.2.10). Catalysed by UDP-N-acetylmuramoyl-tripeptide--D-alanyl-D-alanine ligase: FDQ92_09950.
* L-Homoserine <=> L-Aspartate 4-semialdehyde. L-Homoserine + NAD+ <=> L-Aspartate 4-semialdehyde + NADH + H+ (R01773, EC 1.1.1.3). Catalysed by homoserine dehydrogenase: FDQ92_12610.
* L-Homoserine <=> L-Aspartate 4-semialdehyde. L-Homoserine + NADP+ <=> L-Aspartate 4-semialdehyde + NADPH + H+ (R01775, EC 1.1.1.3). Catalysed by homoserine dehydrogenase: FDQ92_12610.

Modules complete in this genome
* Lysine biosynthesis, DAP aminotransferase pathway, aspartate => lysine (M00527)
